Phenylacetate degradation in Roseivivax sediminis

Class: Aromatic compound metabolism. Proteins placed by automatic annotation (unreviewed entries).

Member: phenylacetate--CoA ligase (EC 6.2.1.30). Genes: SAMN04515678_11391 (A0A1I2CGW0)
  2-phenylacetate + ATP + CoA = phenylacetyl-CoA + AMP + diphosphate [RHEA:20956]
